A KEGG organism pathway
Organism: Flavobacterium endoglycinae (Prokaryotes > Bacteria > Bacteroidota > Flavobacterium)
The steps and any description are KEGG's general ones. This genome's genes are matched to them by orthology.

Reaction sequence 1 (genes listed for only part of it)
(1) Palmitoyl-CoA => trans-Hexadec-2-enoyl-CoA. Palmitoyl-CoA + FAD <=> trans-Hexadec-2-enoyl-CoA + FADH2 (R01279, EC 1.3.3.6). Catalysed by acyl-CoA oxidase: J0383_01195.
(2) trans-Hexadec-2-enoyl-CoA <=> (S)-3-Hydroxyhexadecanoyl-CoA. Reaction R04738. No gene is listed for this step.
(3) (S)-3-Hydroxyhexadecanoyl-CoA <=> 3-Oxopalmitoyl-CoA. (S)-3-Hydroxyhexadecanoyl-CoA + NAD+ <=> 3-Oxopalmitoyl-CoA + NADH + H+ (R04737, EC 1.1.1.35). Catalysed by 3-hydroxyacyl-CoA dehydrogenase: J0383_17390.
(4) 3-Oxopalmitoyl-CoA <=> Tetradecanoyl-CoA + Acetyl-CoA. Tetradecanoyl-CoA + Acetyl-CoA <=> CoA + 3-Oxopalmitoyl-CoA (R03991, EC 2.3.1.16). Catalysed by acetyl-CoA acyltransferase: J0383_17385.
(5) Tetradecanoyl-CoA => trans-Tetradec-2-enoyl-CoA. Tetradecanoyl-CoA + FAD <=> trans-Tetradec-2-enoyl-CoA + FADH2 (R03990, EC 1.3.3.6). Catalysed by acyl-CoA oxidase: J0383_01195.
(6) trans-Tetradec-2-enoyl-CoA <=> (S)-3-Hydroxytetradecanoyl-CoA. Reaction R04740. No gene is listed for this step.
(7) (S)-3-Hydroxytetradecanoyl-CoA <=> 3-Oxotetradecanoyl-CoA. (S)-3-Hydroxytetradecanoyl-CoA + NAD+ <=> 3-Oxotetradecanoyl-CoA + NADH (R04739, EC 1.1.1.35). Catalysed by 3-hydroxyacyl-CoA dehydrogenase: J0383_17390.
(8) 3-Oxotetradecanoyl-CoA <=> Lauroyl-CoA + Acetyl-CoA. Lauroyl-CoA + Acetyl-CoA <=> CoA + 3-Oxotetradecanoyl-CoA (R03858, EC 2.3.1.16). Catalysed by acetyl-CoA acyltransferase: J0383_17385.
(9) Lauroyl-CoA => 2-trans-Dodecenoyl-CoA. Lauroyl-CoA + FAD <=> 2-trans-Dodecenoyl-CoA + FADH2 (R03857, EC 1.3.3.6). Catalysed by acyl-CoA oxidase: J0383_01195.
(10) 2-trans-Dodecenoyl-CoA <=> (S)-3-Hydroxydodecanoyl-CoA. Reaction R04170. No gene is listed for this step.
(11) (S)-3-Hydroxydodecanoyl-CoA <=> 3-Oxododecanoyl-CoA. (S)-3-Hydroxydodecanoyl-CoA + NAD+ <=> 3-Oxododecanoyl-CoA + NADH + H+ (R04741, EC 1.1.1.35). Catalysed by 3-hydroxyacyl-CoA dehydrogenase: J0383_17390.
(12) 3-Oxododecanoyl-CoA <=> Decanoyl-CoA + Acetyl-CoA. Decanoyl-CoA + Acetyl-CoA <=> CoA + 3-Oxododecanoyl-CoA (R04742, EC 2.3.1.16). Catalysed by acetyl-CoA acyltransferase: J0383_17385.
(13) Decanoyl-CoA => trans-Dec-2-enoyl-CoA. Decanoyl-CoA + FAD <=> trans-Dec-2-enoyl-CoA + FADH2 (R04754, EC 1.3.3.6). Catalysed by acyl-CoA oxidase: J0383_01195.
(14) trans-Dec-2-enoyl-CoA <=> (S)-Hydroxydecanoyl-CoA. Reaction R04744. No gene is listed for this step.
(15) (S)-Hydroxydecanoyl-CoA <=> 3-Oxodecanoyl-CoA. (S)-Hydroxydecanoyl-CoA + NAD+ <=> 3-Oxodecanoyl-CoA + NADH + H+ (R04743, EC 1.1.1.35). Catalysed by 3-hydroxyacyl-CoA dehydrogenase: J0383_17390.
(16) 3-Oxodecanoyl-CoA <=> Octanoyl-CoA + Acetyl-CoA. Octanoyl-CoA + Acetyl-CoA <=> CoA + 3-Oxodecanoyl-CoA (R03778, EC 2.3.1.16). Catalysed by acetyl-CoA acyltransferase: J0383_17385.
(17) Octanoyl-CoA => trans-Oct-2-enoyl-CoA. Octanoyl-CoA + FAD <=> trans-Oct-2-enoyl-CoA + FADH2 (R03777, EC 1.3.3.6). Catalysed by acyl-CoA oxidase: J0383_01195.
(18) trans-Oct-2-enoyl-CoA <=> (S)-3-Hydroxyoctanoyl-CoA. Reaction R04746. No gene is listed for this step.
(19) (S)-3-Hydroxyoctanoyl-CoA <=> 3-Oxooctanoyl-CoA. (S)-3-Hydroxyoctanoyl-CoA + NAD+ <=> 3-Oxooctanoyl-CoA + NADH + H+ (R04745, EC 1.1.1.35). Catalysed by 3-hydroxyacyl-CoA dehydrogenase: J0383_17390.
(20) 3-Oxooctanoyl-CoA <=> Hexanoyl-CoA + Acetyl-CoA. Hexanoyl-CoA + Acetyl-CoA <=> CoA + 3-Oxooctanoyl-CoA (R04747, EC 2.3.1.16). Catalysed by acetyl-CoA acyltransferase: J0383_17385.
(21) Hexanoyl-CoA => trans-Hex-2-enoyl-CoA. Hexanoyl-CoA + FAD <=> trans-Hex-2-enoyl-CoA + FADH2 (R04751, EC 1.3.3.6). Catalysed by acyl-CoA oxidase: J0383_01195.
(22) trans-Hex-2-enoyl-CoA <=> (S)-Hydroxyhexanoyl-CoA. Reaction R04749. No gene is listed for this step.
(23) (S)-Hydroxyhexanoyl-CoA <=> 3-Oxohexanoyl-CoA. (S)-Hydroxyhexanoyl-CoA + NAD+ <=> 3-Oxohexanoyl-CoA + NADH + H+ (R04748, EC 1.1.1.35). Catalysed by 3-hydroxyacyl-CoA dehydrogenase: J0383_17390.
(24) 3-Oxohexanoyl-CoA <=> Butanoyl-CoA + Acetyl-CoA. Acetyl-CoA + Butanoyl-CoA <=> CoA + 3-Oxohexanoyl-CoA (R01177, EC 2.3.1.16, 2.3.1.9). Catalysed by acetyl-CoA C-acetyltransferase: J0383_00855, J0383_18295; acetyl-CoA acyltransferase: J0383_17385.
(25) Butanoyl-CoA => Crotonoyl-CoA. Butanoyl-CoA + FAD <=> FADH2 + Crotonoyl-CoA (R01175, EC 1.3.3.6). Catalysed by acyl-CoA oxidase: J0383_01195.
(26) Crotonoyl-CoA <=> (S)-3-Hydroxybutanoyl-CoA. Reaction R03026. No gene is listed for this step.
(27) (S)-3-Hydroxybutanoyl-CoA <=> Acetoacetyl-CoA. (S)-3-Hydroxybutanoyl-CoA + NAD+ <=> Acetoacetyl-CoA + NADH + H+ (R01975, EC 1.1.1.35). Catalysed by 3-hydroxyacyl-CoA dehydrogenase: J0383_17390.
(28) Acetoacetyl-CoA <=> Acetyl-CoA. 2 Acetyl-CoA <=> CoA + Acetoacetyl-CoA (R00238, EC 2.3.1.16, 2.3.1.9). Catalysed by acetyl-CoA C-acetyltransferase: J0383_00855, J0383_18295; acetyl-CoA acyltransferase: J0383_17385.

Further reactions
Hexadecanoic acid <=> Palmitoyl-CoA. ATP + Hexadecanoic acid + CoA <=> AMP + Palmitoyl-CoA + Diphosphate (R01280, EC 6.2.1.3). Catalysed by long-chain-fatty-acid---CoA ligase: J0383_17600.
Glutaryl-CoA => Crotonoyl-CoA. Glutaryl-CoA + FAD <=> FADH2 + Crotonoyl-CoA + CO2 (R02487, EC 1.3.8.6). Catalysed by glutaryl-CoA dehydrogenase: J0383_09605.
Aldehyde <=> Fatty acid. Aldehyde + NAD+ + H2O <=> Fatty acid + NADH + H+ (R00631, EC 1.2.1.3). Catalysed by aldehyde dehydrogenase (NAD+): J0383_07465, J0383_17730.

This pathway is Fatty acid degradation - Flavobacterium endoglycinae.
KEGG pathway fen00071
Class: Metabolism > Lipid metabolism

Modules complete in this genome
beta-Oxidation, acyl-CoA synthesis (M00086)
